D-alanine biosynthesis in Micromonospora avicenniae

Class: Amino-acid biosynthesis. Proteins placed by automatic annotation (unreviewed entries).

Sub-pathway: D-alanine from L-alanine
Step 1 of 1: alanine racemase (EC 5.1.1.1). Genes: SAMN05444858_101155 (A0A1N6Q339)
  L-alanine = D-alanine [RHEA:20249]
